L-homocysteine biosynthesis in Thiohalomonas denitrificans

Class: Amino-acid biosynthesis. Proteins placed by automatic annotation (unreviewed entries).

Sub-pathway: L-homocysteine from S-adenosyl-L-homocysteine
Step 1 of 1: adenosylhomocysteinase (EC 3.13.2.1). Genes: ahcY (SAMN03097708_02205, A0A1G5QJ89)
  S-adenosyl-L-homocysteine + H2O = L-homocysteine + adenosine [RHEA:21708]
